Asparagine biosynthesis

Organism: Populus trichocarpa
Source: Plant Reactome R-PTI-1119553; GO: obsolete L-asparagine biosynthetic process from oxaloacetate (GO:0019266)

Inferred computationally, by protein orthology, from the curated rice pathway; names of forms and residue numbers follow that pathway's proteins.

Parent pathway: Amino acid biosynthesis

Steps (the source gives no order):

Reaction 1: Conversion of L-Glu to L-Asp
L-Glu + OA => L-Asp + 2OG
Location: plastid stroma
Enzyme or catalyst: aspartate aminotransferase, L-aspartate:2-oxoglutarate transaminase activity (EC 2.6.1.1)
Where:
  L-Glu = L-glutamate(1-)
  OA = oxaloacetate(2-)
  L-Asp = L-aspartate(1-)
  2OG = 2-oxoglutarate(2-)
  aspartate aminotransferase = any of Homologues of aspartate aminotransferase, LOC7466303, Homologues of aspartate transaminase, Homologues of Aminotransferase
  Homologues of aspartate aminotransferase = any of LOC7458772, LOC7471542
  Homologues of aspartate transaminase = any of LOC7489135, LOC7465406
  Homologues of Aminotransferase = any of LOC7471529, LOC7490231
Follows, from another pathway: Asparaginase (in Asparagine degradation I)

Reaction 2: Formation of L-Asn catalyzed by asparagine synthase
L-Gln + L-Asp + ATP + H2O => PPi + L-Glu + L-Asn + AMP
Location: cytosol
Enzyme or catalyst: LOC7471507, asparagine synthase (glutamine-hydrolyzing) activity (EC 6.3.5.4)
Where:
  L-Gln = L-glutamine zwitterion
  L-Asn = L-asparagine zwitterion
Follows, from another pathway: Aspartate aminotransferase (in Aspartate biosynthesis I)

Reaction 3: Formation of L-Asn catalyzed by aspartate-ammonia ligase
L-Asp + NH3 + ATP => PPi + L-Asn + AMP
Location: cytosol
Enzyme or catalyst: LOC7471507, aspartate-ammonia ligase activity (EC 6.3.1.1)

Genes (8): LOC7458772, LOC7465406, LOC7466303, LOC7471507, LOC7471529, LOC7471542, LOC7489135, LOC7490231